Pathway: Teichoic acid biosynthesis - Mycolicibacterium phocaicum
KEGG pathway mphu00552
Organism: Mycolicibacterium phocaicum (Prokaryotes > Bacteria > Actinomycetota > Mycolicibacterium)
The steps and any description are KEGG's general ones. This genome's genes are matched to them by orthology.
Class: Metabolism > Glycan biosynthesis and metabolism

Reactions:
- di-trans,poly-cis-Undecaprenyl diphosphate => di-trans,poly-cis-Undecaprenyl phosphate. di-trans,poly-cis-Undecaprenyl diphosphate + H2O <=> di-trans,poly-cis-Undecaprenyl phosphate + Orthophosphate (R05627, EC 3.6.1.27). Catalysed by undecaprenyl-diphosphatase: uppP (MPHO_16720), bacA (MPHO_40110).
- UDP-N-acetyl-D-glucosamine + di-trans,poly-cis-Undecaprenyl phosphate => N-Acetyl-alpha-D-glucosaminyl-diphospho-ditrans,octacis-undecaprenol. UDP-N-acetyl-D-glucosamine + di-trans,poly-cis-Undecaprenyl phosphate <=> N-Acetyl-alpha-D-glucosaminyl-diphospho-ditrans,octacis-undecaprenol + UMP (R12859, EC 2.7.8.33). Catalysed by UDP-GlcNAc:undecaprenyl-phosphate/decaprenyl-phosphate GlcNAc-1-phosphate transferase: wecA (MPHO_23090).
